L-proline biosynthesis in Leptothrix ochracea L12

Class: Amino-acid biosynthesis. Proteins placed by automatic annotation (unreviewed entries).

Sub-pathway: L-glutamate 5-semialdehyde from L-glutamate
Step 1 of 2: glutamate 5-kinase (EC 2.7.2.11). Genes: proB (LepocDRAFT_00003610, I4Z5Y6)
  L-glutamate + ATP = L-glutamyl 5-phosphate + ADP [RHEA:14877]
